One subsystem of EMBL GEMs Legionella oakridgensis ATCC 33761 DSM 21215 ATCC 33761 DSM 21215 OR 10, a genome-scale metabolic model of Legionella oakridgensis ATCC 33761 DSM 21215 ATCC 33761 DSM 21215 OR 10: 39 reactions and 28 genes.
The model file names no subsystems; reactions are grouped by the subsystem or pathway that their identifiers have in BiGG, VMH, KEGG or MetaCyc, so a group may be only a fragment of its pathway.

1. 3  CMP transport in via proton symport
   3'-cmp [extracellular space] + H+ [extracellular space] <=> H+ [cytosol] + 3'-cmp [cytosol]

2. Calcium efflux  via ABC system, EC 3.6.3, 3.6.3.8
   ATP [cytosol] + Calcium [cytosol] + H2O [cytosol] => ADP [cytosol] + H+ [cytosol] + Phosphate [cytosol] + Calcium [extracellular space]
   Genes: WP_042238771.1

3. Cadminum transport out via antiport
   Cadmium [cytosol] + H+ [extracellular space] + Potassium [extracellular space] => H+ [cytosol] + Potassium [cytosol] + Cadmium [extracellular space]

4. COAt
   CoA [extracellular space] <=> CoA [cytosol]

5. L-cysteine transport via ABC system, EC 3.6.3.21
   ATP [cytosol] + H2O [cytosol] + L-Cysteine [extracellular space] => ADP [cytosol] + L-Cysteine [cytosol] + H+ [cytosol] + Phosphate [cytosol]

6. 1-deoxy-d-xyluose transport
   1-deoxy-D-xylulose [extracellular space] <=> 1-deoxy-D-xylulose [periplasm]

7. Iron (II) transport via ABC system
   ATP [cytosol] + H2O [cytosol] + Fe2+ [extracellular space] => ADP [cytosol] + Fe2+ [cytosol] + H+ [cytosol] + Phosphate [cytosol]
   Genes: WP_025385645.1 and WP_025386462.1

8. Iron (III) transport via ABC system, EC 3.6.3.30
   ATP [cytosol] + H2O [cytosol] + Fe3+ [extracellular space] => ADP [cytosol] + Fe3+ [cytosol] + H+ [cytosol] + Phosphate [cytosol]
   Genes: WP_025385645.1 and WP_025386462.1

9. D-fructose transport via PEP:Pyr PTS
   Phosphoenolpyruvate [cytosol] + D-Fructose [extracellular space] => D-Fructose 1-phosphate [cytosol] + Pyruvate [cytosol]
   Genes: WP_081724937.1

10. D-galacturonate transport via proton symport, reversible
   D-Galacturonate [extracellular space] + H+ [extracellular space] <=> D-Galacturonate [cytosol] + H+ [cytosol]
   Genes: WP_025384992.1 or WP_025386501.1

11. D-glucuronate transport via proton symport, reversible
   D-Glucuronate [extracellular space] + H+ [extracellular space] <=> D-Glucuronate [cytosol] + H+ [cytosol]
   Genes: WP_025384992.1 or WP_025386501.1

12. L glutamate transport via proton symport  reversible
   L-Glutamate [extracellular space] + H+ [extracellular space] <=> L-Glutamate [cytosol] + H+ [cytosol]
   Genes: WP_025384813.1

13. Na+/glutamate symport
   L-Glutamate [extracellular space] + Sodium [extracellular space] => L-Glutamate [cytosol] + Sodium [cytosol]
   Genes: WP_025384813.1

14. Glycerol 3 phosphate transport in via proton symport
   Glycerol 3-phosphate [extracellular space] + H+ [extracellular space] => Glycerol 3-phosphate [cytosol] + H+ [cytosol]
   Genes: WP_025385141.1

15. Hexadecanoate transport via proton symport
   H+ [periplasm] + Hexadecanoate (n-C16:0) [periplasm] => H+ [cytosol] + Hexadecanoate (n-C16:0) [cytosol]
   Genes: WP_025385353.1

16. L histidine reversible transport via proton symport
   H+ [extracellular space] + L-Histidine [extracellular space] <=> H+ [cytosol] + L-Histidine [cytosol]
   Genes: WP_025386178.1

17. Ydroxyphenylacetate transport in via proton symporter
   H+ [extracellular space] + 4-Hydroxyphenylacetate [extracellular space] <=> H+ [cytosol] + 4-Hydroxyphenylacetate [cytosol]

18. Indoleacetaldehyde transport  extracellular
   Indole 3 acetaldehyde [cytosol] <=> Indole 3 acetaldehyde [extracellular space]

19. L isoleucine reversible transport via proton symport
   H+ [extracellular space] + L-Isoleucine [extracellular space] <=> H+ [cytosol] + L-Isoleucine [cytosol]
   Genes: WP_025384843.1

20. L leucine reversible transport via proton symport
   H+ [extracellular space] + L-Leucine [extracellular space] <=> H+ [cytosol] + L-Leucine [cytosol]
   Genes: WP_025384843.1

21. L lysine transport out via proton antiport reversible
   L-Lysine [cytosol] + H+ [extracellular space] => H+ [cytosol] + L-Lysine [extracellular space]
   Genes: WP_052335900.1

22. MAN1P transport inout via proton symport
   H+ [extracellular space] + D-Mannose 1-phosphate [extracellular space] <=> H+ [cytosol] + D-Mannose 1-phosphate [cytosol]

23. D-mannose transport via PEP:Pyr PTS
   Phosphoenolpyruvate [cytosol] + D-Mannose [extracellular space] => D-Mannose 6-phosphate [cytosol] + Pyruvate [cytosol]
   Genes: WP_025385168.1 and WP_025386729.1 and WP_081724937.1

24. L-methionine transport via ABC system
   ATP [cytosol] + H2O [cytosol] + L-Methionine [extracellular space] => ADP [cytosol] + H+ [cytosol] + L-Methionine [cytosol] + Phosphate [cytosol]
   Genes: WP_025386215.1 and WP_025386216.1 and WP_035895272.1

25. Magnesium transport in/out via permease (no H+)
   Magnesium [extracellular space] => Magnesium [cytosol]
   Genes: WP_025385527.1

26. Sodium proton antiporter (H:NA is 2)
   Sodium [cytosol] + 2 H+ [extracellular space] => 2 H+ [cytosol] + Sodium [extracellular space]
   Genes: WP_025385921.1

27. Nickel transport via ABC system, EC 3.6.3.24
   ATP [cytosol] + H2O [cytosol] + Nickel [extracellular space] => ADP [cytosol] + H+ [cytosol] + Nickel [cytosol] + Phosphate [cytosol]

28. O-antigen unit (O5) translocase
   H+ [periplasm] + Undecaprenyl diphosphate galactose-rhamnose-mannose-abequose-acetyl [cytosol] => H+ [cytosol] + Undecaprenyl diphosphate galactose-rhamnose-mannose-abequose-acetyl [periplasm]

29. O-antigen unit (O5) translocase
   Undecaprenyl diphosphate galactose-rhamnose-mannose-abequose-acetyl [periplasm] => Undecaprenyl diphosphate galactose-rhamnose-mannose-abequose-acetyl [extracellular space]

30. Octadecenoate transport via proton symport
   H+ [periplasm] + Octadecenoate (n-C18:1) [periplasm] => H+ [cytosol] + Octadecenoate (n-C18:1) [cytosol]
   Genes: WP_025386230.1

31. Putrescine transport via ABC system, EC 3.6.3.31
   ATP [cytosol] + H2O [cytosol] + Putrescine [extracellular space] => ADP [cytosol] + H+ [cytosol] + Phosphate [cytosol] + Putrescine [cytosol]
   Genes: WP_025385476.1 and WP_025385477.1 and WP_025385478.1 and WP_025385479.1

32. Agmatine/putrescine antiporter (periplasm)
   Putrescine [cytosol] + Agmatine [periplasm] <=> Agmatine [cytosol] + Putrescine [periplasm]

33. L serine reversible transport via proton symport
   H+ [extracellular space] + L-Serine [extracellular space] <=> H+ [cytosol] + L-Serine [cytosol]
   Genes: WP_025385219.1

34. Sulfate transport in via proton symport
   H+ [extracellular space] + Sulfate [extracellular space] => H+ [cytosol] + Sulfate [cytosol]
   Genes: WP_025384854.1 or WP_025386626.1

35. Spermidine transport via ABC system, EC 3.6.3.31
   ATP [cytosol] + H2O [cytosol] + Spermidine [extracellular space] => ADP [cytosol] + H+ [cytosol] + Phosphate [cytosol] + Spermidine [cytosol]
   Genes: WP_025385476.1 and WP_025385477.1 and WP_025385478.1 and WP_025385479.1

36. Sulfur diffusion
   Sulfur [extracellular space] <=> Sulfur [cytosol]
   Genes: none (spontaneous)

37. Thiamine transport via ABC system
   ATP [cytosol] + H2O [cytosol] + Thiamin [extracellular space] => ADP [cytosol] + H+ [cytosol] + Phosphate [cytosol] + Thiamin [cytosol]

38. L tyrosine reversible transport via proton symport
   H+ [extracellular space] + L-Tyrosine [extracellular space] <=> H+ [cytosol] + L-Tyrosine [cytosol]
   Genes: WP_025386383.1

39. L valine reversible transport via proton symport
   H+ [extracellular space] + L-Valine [extracellular space] <=> H+ [cytosol] + L-Valine [cytosol]
   Genes: WP_025384843.1

Genes: WP_042238771.1, WP_025385645.1, WP_025386462.1, WP_081724937.1, WP_025384992.1, WP_025386501.1, WP_025384813.1, WP_025385141.1, WP_025385353.1, WP_025386178.1, WP_025384843.1, WP_052335900.1, WP_025385168.1, WP_025386729.1, WP_025386215.1, WP_025386216.1, WP_035895272.1, WP_025385527.1, WP_025385921.1, WP_025386230.1, WP_025385476.1, WP_025385477.1, WP_025385478.1, WP_025385479.1, WP_025385219.1, WP_025384854.1, WP_025386626.1, WP_025386383.1

Subsystem: Transport